AGORA2 Lachnospiraceae nov ERR2221369: Reactions with no subsystem
Organism: Lachnospiraceae nov ERR2221369
1 reaction.

reaction | equation | compartment | EC | gene rule | PMID
bio1 | 0.0030965 10-Formyltetrahydrofolate + 0.0030965 2-Demethylmenaquinone 8 + 0.0030965 5-Methyltetrahydrofolate + 0.0030965 acyl carrier protein + 0.025011 Peptidoglycan polymer (n subunits) + 0.0030965 Adenosylcobalamin + 0.42793 L-alanine + 0.0030965 S-Adenosyl-L-methionine + 0.2467 L-arginine + 0.20083 L-asparagine + 0.20083 L-aspartate + 40.1102 ATP + 0.0030965 calcium(2+) + 0.0030965 Chloride + 0.010648 cardiolipin (tetraoctadecanoyl, n-C18:0) + 0.010648 cardiolipin (14-methyl-hexadecanoyl, anteiso-C17) + 0.010648 cardiolipin (15-methyl-hexadecanoyl, iso-C17) + 0.0030965 CoA + 0.0030965 Co2+ + 0.084104 CTP + 0.0030965 Cu2+ + 0.076147 L-cysteine + 0.016325 dATP + 0.015717 dCTP + 0.015717 dGTP + DNA replication + 0.016325 dTTP + 0.0030965 FAD + 0.0030965 Fe2+ + 0.0030965 Fe3+ + 0.21909 L-glutamine + 0.21909 L-glutamate + 0.50987 Glycine + 0.001806 glycerol teichoic acid (n=45), linked, unsubstituted + 0.001806 glycerol teichoic acid (n=45), linked, D-ala substituted + 0.001806 glycerol teichoic acid (n=45), linked, glucose substituted + 0.0030965 Reduced glutathione + 0.13541 GTP + 35.5403 H2O + 0.079264 L-histidine + 0.2418 L-isoleucine + 0.0030965 potassium + 0.37539 L-leucine + 0.28544 L-lysine + 0.1278 L-methionine + 0.0030965 magnesium + 0.0030965 Mn2+ + 0.0030965 Menaquinone 8 + 0.0030965 NAD+ + 0.0030965 NADP+ + 0.010648 phosphatidylethanolamine (dioctadecanoyl, n-C18:0) + 0.010648 Phosphatidylethanolamine (14-methyl-hexadecanoyl, anteiso-C17) + 0.010648 Phosphatidylethanolamine (15-methyl-hexadecanoyl, iso-C17) + 0.010648 Phosphatidylglycerol (dioctadecanoyl, n-C18:0) + 0.010648 Phosphatidylglycerol (14-methyl-hexadecanoyl, anteiso-C17) + 0.010648 Phosphatidylglycerol (15-methyl-hexadecanoyl, iso-C17) + 0.15452 L-phenylalanine + 0.0030965 Protoheme + 0.18435 L-proline + Protein biosynthesis + 0.0030965 Putrescine + 0.0030965 Pyridoxal 5-phosphate + 0.0030965 Ubiquinone-8 + 0.0030965 Riboflavin + RNA transcription + 0.17946 L-serine + 0.0030965 Siroheme + 0.0030965 sulfate + 0.0030965 Spermidine + 0.001885 minor teichoic acid (acetylgalactosamine glucose phosphate, n=30) + 0.0030965 5,6,7,8-Tetrahydrofolate + 0.0030965 Thiamine diphosphate + 0.21107 L-threonine + 0.047202 L-tryptophan + 0.12068 L-tyrosine + 0.025011 Undecaprenyl diphosphate + 0.090832 UTP + 0.35223 L-valine + 0.0030965 Zinc -> 0.025011 Peptidoglycan polymer (n-1 subunits) + 40 ADP + 0.0030965 apoprotein + Produced biomass + 0.0030965 Cobinamide + 0.0030965 5,6-Dimethylbenzimidazole + 40 H+ + 39.9969 phosphate + 0.4846 Diphosphate | cytoplasm | - | - | -